One subsystem of Photobacterium_phosphoreum_S17_bc13_testmultiplegenomes (TheMEMOLab/SalmonMicrobialGenomeAtlas_SMGA), a genome-scale metabolic model of Photobacterium phosphoreum: 15 reactions and 15 genes.

1. adenylsuccinate lyase, EC 4.3.2.2
   N6-(1,2-Dicarboxyethyl)-AMP ⇌ AMP + Fumarate  (cytosol)
   Genes: Photobacterium_phosphoreum_S17_bc13__testmultiplegenomes.RAST.CDS.1094 or Photobacterium_phosphoreum_S17_bc13__testmultiplegenomes.RAST.CDS.1094

2. adenylosuccinate lyase, EC 4.3.2.2
   (S)-2-[5-Amino-1-(5-phospho-D-ribosyl)imidazole-4-carboxamido]succinate ⇌ 5-Amino-1-(5-Phospho-D-ribosyl)imidazole-4-carboxamide + Fumarate  (cytosol)
   Genes: Photobacterium_phosphoreum_S17_bc13__testmultiplegenomes.RAST.CDS.1094

3. Phosphoribosylaminoimidazolecarboxamide Formyltransferase, EC 2.1.2.3
   10-Formyltetrahydrofolate + 5-Amino-1-(5-Phospho-D-ribosyl)imidazole-4-carboxamide ⇌ 5-Formamido-1-(5-phospho-D-ribosyl)imidazole-4-carboxamide + 5,6,7,8-Tetrahydrofolate  (cytosol)
   Genes: Photobacterium_phosphoreum_S17_bc13__testmultiplegenomes.RAST.CDS.2195

4. IMP Cyclohydrolase, EC 2.1.2.3, 3.5.4.10
   H2O + IMP ⇌ 5-Formamido-1-(5-phospho-D-ribosyl)imidazole-4-carboxamide  (cytosol)
   Genes: Photobacterium_phosphoreum_S17_bc13__testmultiplegenomes.RAST.CDS.2195

5. 1-(5-Phosphoribosyl)-5-amino-4-imidazolecarboxamide:pyrophosphate phosphoribosyltransferase
   5-Amino-4-imidazolecarboxyamide + 5-Phospho-alpha-D-ribose 1-diphosphate → 5-Amino-1-(5-Phospho-D-ribosyl)imidazole-4-carboxamide + H+ + Diphosphate  (cytosol)
   Genes: Photobacterium_phosphoreum_S17_bc13__testmultiplegenomes.RAST.CDS.2874

6. phosphoribosylaminoimidazole carboxylase (mutase rxn), EC 5.4.99.18
   5-amino-1-(5-phospho-D-ribosyl)imidazole-4-carboxylate ⇌ 5-phosphoribosyl-5-carboxyaminoimidazole  (cytosol)
   Genes: Photobacterium_phosphoreum_S17_bc13__testmultiplegenomes.RAST.CDS.2073 or Photobacterium_phosphoreum_S17_bc13__testmultiplegenomes.RAST.CDS.2072

7. Glutamine Phosphoribosyldiphosphate Amidotransferase, EC 2.4.2.14
   L-glutamine + H2O + 5-Phospho-alpha-D-ribose 1-diphosphate → L-glutamate + Diphosphate + 5-Phospho-beta-D-ribosylamine  (cytosol)
   Genes: Photobacterium_phosphoreum_S17_bc13__testmultiplegenomes.RAST.CDS.1225

8. phosphoribosylglycinamide synthetase
   ATP + Glycine + 5-Phospho-beta-D-ribosylamine → ADP + N1-(5-Phospho-D-ribosyl)glycinamide + H+ + phosphate  (cytosol)
   Genes: Photobacterium_phosphoreum_S17_bc13__testmultiplegenomes.RAST.CDS.2194

9. phosphoribosylglycinamide formyltransferase, irreversible
   10-Formyltetrahydrofolate + N1-(5-Phospho-D-ribosyl)glycinamide → N2-Formyl-N1-(5-phospho-D-ribosyl)glycinamide + H+ + 5,6,7,8-Tetrahydrofolate  (cytosol)
   Genes: Photobacterium_phosphoreum_S17_bc13__testmultiplegenomes.RAST.CDS.1410

10. Phosphoribosylformylglycinamidine Synthase, EC 6.3.5.3
   ATP + N2-Formyl-N1-(5-phospho-D-ribosyl)glycinamide + L-glutamine + H2O → ADP + 2-(Formamido)-N1-(5-phospho-D-ribosyl)acetamidine + L-glutamate + H+ + phosphate  (cytosol)
   Genes: Photobacterium_phosphoreum_S17_bc13__testmultiplegenomes.RAST.CDS.2688 and Photobacterium_phosphoreum_S17_bc13__testmultiplegenomes.RAST.CDS.2688

11. phosphoribosylaminoimidazole synthase, EC 6.3.3.1
   ATP + 2-(Formamido)-N1-(5-phospho-D-ribosyl)acetamidine → ADP + 5-amino-1-(5-phospho-D-ribosyl)imidazole + 2 H+ + phosphate  (cytosol)
   Genes: Photobacterium_phosphoreum_S17_bc13__testmultiplegenomes.RAST.CDS.1409

12. phosphoribosylaminoimidazole carboxylase, EC 6.3.4.18
   5-amino-1-(5-phospho-D-ribosyl)imidazole + ATP + Bicarbonate → 5-phosphoribosyl-5-carboxyaminoimidazole + ADP + H+ + phosphate  (cytosol)
   Genes: Photobacterium_phosphoreum_S17_bc13__testmultiplegenomes.RAST.CDS.2071

13. GAR transformylase-T, EC 2.1.2, 2.1.2.-
   ATP + Formate + N1-(5-Phospho-D-ribosyl)glycinamide → ADP + N2-Formyl-N1-(5-phospho-D-ribosyl)glycinamide + H+ + phosphate  (cytosol)
   Genes: Photobacterium_phosphoreum_S17_bc13__testmultiplegenomes.RAST.CDS.598

14. Insosine Kinase, EC 2.7.1.73
   ATP + Inosine → ADP + H+ + IMP  (cytosol)
   Genes: Photobacterium_phosphoreum_S17_bc13__testmultiplegenomes.RAST.CDS.420 or Photobacterium_phosphoreum_S17_bc13__testmultiplegenomes.RAST.CDS.2896

15. phosphoribosylaminoimidazolesuccinocarboxamide synthase, EC 6.3.2.6
   5-amino-1-(5-phospho-D-ribosyl)imidazole-4-carboxylate + L-aspartate + ATP → (S)-2-[5-Amino-1-(5-phospho-D-ribosyl)imidazole-4-carboxamido]succinate + ADP + H+ + phosphate  (cytosol)
   Genes: Photobacterium_phosphoreum_S17_bc13__testmultiplegenomes.RAST.CDS.907

Genes: Photobacterium_phosphoreum_S17_bc13__testmultiplegenomes.RAST.CDS.1094, Photobacterium_phosphoreum_S17_bc13__testmultiplegenomes.RAST.CDS.2874, Photobacterium_phosphoreum_S17_bc13__testmultiplegenomes.RAST.CDS.2195, Photobacterium_phosphoreum_S17_bc13__testmultiplegenomes.RAST.CDS.2071, Photobacterium_phosphoreum_S17_bc13__testmultiplegenomes.RAST.CDS.2073, Photobacterium_phosphoreum_S17_bc13__testmultiplegenomes.RAST.CDS.2072, Photobacterium_phosphoreum_S17_bc13__testmultiplegenomes.RAST.CDS.1410, Photobacterium_phosphoreum_S17_bc13__testmultiplegenomes.RAST.CDS.598, Photobacterium_phosphoreum_S17_bc13__testmultiplegenomes.RAST.CDS.1225, Photobacterium_phosphoreum_S17_bc13__testmultiplegenomes.RAST.CDS.420, Photobacterium_phosphoreum_S17_bc13__testmultiplegenomes.RAST.CDS.2896, Photobacterium_phosphoreum_S17_bc13__testmultiplegenomes.RAST.CDS.2194, Photobacterium_phosphoreum_S17_bc13__testmultiplegenomes.RAST.CDS.1409, Photobacterium_phosphoreum_S17_bc13__testmultiplegenomes.RAST.CDS.907, Photobacterium_phosphoreum_S17_bc13__testmultiplegenomes.RAST.CDS.2688

Subsystem: Purine synthesis